L-phenylalanine biosynthesis in Streptomyces qinzhouensis

Class: Amino-acid biosynthesis. Proteins placed by automatic annotation (unreviewed entries).

Sub-pathway: phenylpyruvate from prephenate
Step 1 of 1: prephenate dehydratase (EC 4.2.1.51). Genes: pheA (FQU76_16100, A0A5B8IHK9)
  prephenate + H(+) = 3-phenylpyruvate + CO2 + H2O [RHEA:21648]
